Pathway: Terpenoid backbone biosynthesis - Methanococcoides burtonii
KEGG pathway mbu00900
Organism: Methanococcoides burtonii (Prokaryotes > Archaea > Methanobacteriota > Methanococcoides)
Genes are placed on KEGG's reference pathway by orthology. The organism may not use every step.
Class: Metabolism > Metabolism of terpenoids and polyketides

C5 isoprenoid biosynthesis, mevalonate pathway, archaea (module M00849, complete in this genome)
1) Acetyl-CoA <=> Acetoacetyl-CoA. 2 Acetyl-CoA <=> CoA + Acetoacetyl-CoA (R00238, EC 2.3.1.9). Catalysed by acetyl-CoA C-acetyltransferase: Mbur_1933.
2) Acetoacetyl-CoA + Acetyl-CoA => (S)-3-Hydroxy-3-methylglutaryl-CoA. (S)-3-Hydroxy-3-methylglutaryl-CoA + CoA <=> Acetyl-CoA + H2O + Acetoacetyl-CoA (R01978, EC 2.3.3.10). Catalysed by hydroxymethylglutaryl-CoA synthase: Mbur_1932.
3) (S)-3-Hydroxy-3-methylglutaryl-CoA => (R)-Mevalonate. (R)-Mevalonate + CoA + 2 NADP+ <=> (S)-3-Hydroxy-3-methylglutaryl-CoA + 2 NADPH + 2 H+ (R02082, EC 1.1.1.34). Catalysed by hydroxymethylglutaryl-CoA reductase (NADPH): Mbur_1098.
4) (R)-Mevalonate => (R)-5-Phosphomevalonate. ATP + (R)-Mevalonate <=> ADP + (R)-5-Phosphomevalonate (R02245, EC 2.7.1.36). Catalysed by mevalonate kinase: mvk (Mbur_2395).
5) (R)-5-Phosphomevalonate => trans-Anhydromevalonate 5-phosphate. (R)-5-Phosphomevalonate <=> trans-Anhydromevalonate 5-phosphate + H2O (R12894, EC 4.2.1.182). Catalysed by phosphomecalonate degydratase small subunit: Mbur_1471; phosphomecalonate degydratase large subunit: Mbur_1472.
6) trans-Anhydromevalonate 5-phosphate => Isopentenyl phosphate. trans-Anhydromevalonate 5-phosphate <=> Isopentenyl phosphate + CO2 (R12895, EC 4.1.1.126). Catalysed by flavin prenyltransferase: Mbur_1414; anhydromevalonate phosphate decarboxylase: ubiD (Mbur_1473).
7) From the product of step 3: (R)-Mevalonate => (R)-Mevalonate 3-phosphate. Reaction R10779. No gene is listed for this step.
8) (R)-Mevalonate 3-phosphate => (R)-Mevalonate 3,5-bisphosphate. Reaction R10780. No gene is listed for this step.
9) (R)-Mevalonate 3,5-bisphosphate => Isopentenyl phosphate. Reaction R10781. No gene is listed for this step.
10) Isopentenyl phosphate => Isopentenyl diphosphate. ATP + Isopentenyl phosphate <=> ADP + Isopentenyl diphosphate (R10093, EC 2.7.4.26). Catalysed by isopentenyl phosphate kinase: Mbur_2396.
11) Isopentenyl diphosphate <=> Dimethylallyl diphosphate (R01123, EC 5.3.3.2). Catalysed by isopentenyl-diphosphate Delta-isomerase: Mbur_2397.

C10-C20 isoprenoid biosynthesis, bacteria (module M00364, complete in this genome)
1) Dimethylallyl diphosphate + Isopentenyl diphosphate => Geranyl diphosphate. Dimethylallyl diphosphate + Isopentenyl diphosphate <=> Diphosphate + Geranyl diphosphate (R01658, EC 2.5.1.1). Catalysed by geranylgeranyl diphosphate synthase, type I: idsA (Mbur_2399).
2) Geranyl diphosphate + Isopentenyl diphosphate => trans,trans-Farnesyl diphosphate. Geranyl diphosphate + Isopentenyl diphosphate <=> Diphosphate + trans,trans-Farnesyl diphosphate (R02003, EC 2.5.1.10). Catalysed by geranylgeranyl diphosphate synthase, type I: idsA.
3) trans,trans-Farnesyl diphosphate + Isopentenyl diphosphate => Geranylgeranyl diphosphate. trans,trans-Farnesyl diphosphate + Isopentenyl diphosphate <=> Diphosphate + Geranylgeranyl diphosphate (R02061, EC 2.5.1.29). Catalysed by geranylgeranyl diphosphate synthase, type I: idsA.

Further reactions
  Geranylgeranyl diphosphate => all-trans-Pentaprenyl diphosphate. Geranylgeranyl diphosphate + Isopentenyl diphosphate <=> all-trans-Pentaprenyl diphosphate + Diphosphate (R07475, EC 2.5.1.81). Catalysed by geranylfarnesyl diphosphate synthase: gds (Mbur_1235).
  Geranylgeranyl diphosphate => tritrans,heptacis-Undecaprenyl diphosphate. Geranylgeranyl diphosphate + 7 Isopentenyl diphosphate <=> 7 Diphosphate + tritrans,heptacis-Undecaprenyl diphosphate (R09730, EC 2.5.1.89). Catalysed by tritrans,polycis-undecaprenyl-diphosphate synthase [geranylgeranyl-diphosphate specific]: Mbur_0041.

Modules complete in this genome
  C10-C20 isoprenoid biosynthesis, bacteria (M00364)
  C10-C20 isoprenoid biosynthesis, archaea (M00365)
  C5 isoprenoid biosynthesis, mevalonate pathway, archaea (M00849)
